Organism: Physcomitrium patens
Source: MapMan bin assignment (MapMan store resource 542)

Genes assigned to this bin (2):
- pp3c16_6440v3.1
- pp3c18_4320v3.1

MapMan bin: Photosynthesis > calvin cycle > ribulose-1,5-bisphosphat carboxylase/oxygenase (RuBisCo) activity > RuBisCo assembly > assembly factor (RAF1)
Identifier: 1.2.1.2.5
Parent bin: Photosynthesis > calvin cycle > ribulose-1,5-bisphosphat carboxylase/oxygenase (RuBisCo) activity > RuBisCo assembly
